# Bacterial chemotaxis - Glaesserella sp. 15-184
KEGG pathway gle02030
Organism: Glaesserella sp. 15-184 (Prokaryotes > Bacteria > other Gammaproteobacteria > Glaesserella)
Projected from a reference pathway through KEGG orthologs, so not all of it need apply to this organism.
Only part of this genome's gene assignments is listed here.
Class: Cellular Processes > Cell motility

[Interactions and regulation (reference wiring, genes placed by orthology)]
Maltose activates CJD39_07310 [malE].
D-Ribose activates CJD39_09180 [rbsB].
D-Galactose activates CJD39_03635 [mglB].

[Genes]
CJD39_07310: maltose/maltodextrin ABC transporter substrate-binding protein MalE [K10108]
CJD39_09180: ribose ABC transporter substrate-binding protein RbsB [K10439]
CJD39_03635: galactose/glucose ABC transporter substrate-binding protein MglB [K10540]
